Pathway: Ubiquinone and other terpenoid-quinone biosynthesis - Carnobacterium divergens
KEGG pathway cdj00130
Organism: Carnobacterium divergens (Prokaryotes > Bacteria > Bacilli > Carnobacterium)
Projected from a reference pathway through KEGG orthologs, so not all of it need apply to this organism.
Class: Metabolism > Metabolism of cofactors and vitamins

## Menaquinone biosynthesis, chorismate (+ polyprenyl-PP) => menaquinol (module M00116, partly present)
1) Chorismate <=> Isochorismate (R01717, EC 5.4.4.2). Catalysed by menaquinone-specific isochorismate synthase: BFC22_00610.
2) Isochorismate => 2-Succinyl-5-enolpyruvyl-6-hydroxy-3-cyclohexene-1-carboxylate. Isochorismate + 2-Oxoglutarate <=> 2-Succinyl-5-enolpyruvyl-6-hydroxy-3-cyclohexene-1-carboxylate + CO2 (R08165, EC 2.2.1.9). Catalysed by 2-succinyl-5-enolpyruvyl-6-hydroxy-3-cyclohexene-1-carboxylate synthase: BFC22_00605.
3) 2-Succinyl-5-enolpyruvyl-6-hydroxy-3-cyclohexene-1-carboxylate => (1R,6R)-6-Hydroxy-2-succinylcyclohexa-2,4-diene-1-carboxylate. 2-Succinyl-5-enolpyruvyl-6-hydroxy-3-cyclohexene-1-carboxylate <=> (1R,6R)-6-Hydroxy-2-succinylcyclohexa-2,4-diene-1-carboxylate + Pyruvate (R08166, EC 4.2.99.20). Catalysed by 2-succinyl-6-hydroxy-2,4-cyclohexadiene-1-carboxylate synthase: BFC22_00600.
4) (1R,6R)-6-Hydroxy-2-succinylcyclohexa-2,4-diene-1-carboxylate => 2-Succinylbenzoate. 2-Succinylbenzoate + H2O <=> (1R,6R)-6-Hydroxy-2-succinylcyclohexa-2,4-diene-1-carboxylate (R04031, EC 4.2.1.113). Catalysed by o-succinylbenzoate synthase: BFC22_00595.
5) 2-Succinylbenzoate => 2-Succinylbenzoyl-CoA. ATP + 2-Succinylbenzoate + CoA <=> AMP + Diphosphate + 2-Succinylbenzoyl-CoA (R04030, EC 6.2.1.26). Catalysed by o-succinylbenzoate---CoA ligase: BFC22_00100.
6) 2-Succinylbenzoyl-CoA <=> 1,4-Dihydroxy-2-naphthoyl-CoA. 2-Succinylbenzoyl-CoA <=> 1,4-Dihydroxy-2-naphthoyl-CoA + H2O (R07263, EC 4.1.3.36). Catalysed by naphthoate synthase: BFC22_00105.
7) 1,4-Dihydroxy-2-naphthoyl-CoA => 1,4-Dihydroxy-2-naphthoate. 1,4-Dihydroxy-2-naphthoyl-CoA + H2O <=> 1,4-Dihydroxy-2-naphthoate + CoA (R07262, EC 3.1.2.28). Catalysed by 1,4-dihydroxy-2-naphthoyl-CoA hydrolase: BFC22_00110.
8) 1,4-Dihydroxy-2-naphthoate + all-trans-Polyprenyl diphosphate => Demethylmenaquinol. all-trans-Polyprenyl diphosphate + 1,4-Dihydroxy-2-naphthoate <=> Demethylmenaquinol + Diphosphate + CO2 (R10757, EC 2.5.1.74). Catalysed by 1,4-dihydroxy-2-naphthoate polyprenyltransferase: BFC22_04025.
9) Demethylmenaquinol => Menaquinol. Reaction R09736. No gene is listed for this step.

## Further reactions
- Phylloquinone => Phylloquinol. Phylloquinone + NADH + H+ <=> Phylloquinol + NAD+ (R03816, EC 1.6.5.2). Catalysed by NAD(P)H dehydrogenase (quinone): BFC22_10005.
- Menaquinone => Menaquinol. Menaquinone + H+ + NADH <=> Menaquinol + NAD+ (R02964, EC 1.6.5.2). Catalysed by NAD(P)H dehydrogenase (quinone): BFC22_10005.
